Menaquinone biosynthesis in Neotoma lepida

Class: Quinol/quinone metabolism. Proteins placed by automatic annotation (unreviewed entries).

Member: 4-hydroxybenzoate polyprenyltransferase (EC 2.5.1.39). Genes: A6R68_13985 (A0A1A6HA46)
  menadiol + (2E,6E,10E)-geranylgeranyl diphosphate = menaquinol-4 + diphosphate [RHEA:74083]
  all-trans-decaprenyl diphosphate + 4-hydroxybenzoate = 4-hydroxy-3-(all-trans-decaprenyl)benzoate + diphosphate [RHEA:44564]
